A KEGG organism pathway
Organism: Porifericola rhodea (Prokaryotes > Bacteria > Bacteroidota > Porifericola)
Projected from a reference pathway through KEGG orthologs, so not all of it need apply to this organism.

[Reactions]
1-Acyl-sn-glycerol 3-phosphate => Phosphatidate. Phosphatidate + CoA <=> 1-Acyl-sn-glycerol 3-phosphate + Acyl-CoA (R02241, EC 2.3.1.51). Catalysed by 1-acyl-sn-glycerol-3-phosphate acyltransferase: PZB74_18645.
Glycerol => sn-Glycerol 3-phosphate. ATP + Glycerol <=> ADP + sn-Glycerol 3-phosphate (R00847, EC 2.7.1.30). Catalysed by glycerol kinase: glpK (PZB74_01715).
Acyl phosphate + sn-Glycerol 3-phosphate => 1-Acyl-sn-glycerol 3-phosphate. Acyl phosphate + sn-Glycerol 3-phosphate <=> 1-Acyl-sn-glycerol 3-phosphate + Orthophosphate (R12241, EC 2.3.1.275). Catalysed by acyl phosphate:glycerol-3-phosphate acyltransferase: plsY (PZB74_07390).
D-Glyceraldehyde <=> D-Glycerate. D-Glyceraldehyde + NAD+ + H2O <=> D-Glycerate + NADH + H+ (R01752, EC 1.2.1.3). Catalysed by aldehyde dehydrogenase (NAD+): PZB74_01085, PZB74_14470.
D-Glycerate => 2-Phospho-D-glycerate. D-Glycerate + ATP <=> 2-Phospho-D-glycerate + ADP (R08572, EC 2.7.1.165). Catalysed by glycerate 2-kinase: PZB74_14725.
Glycerol <=> D-Glyceraldehyde. Glycerol + NADP+ <=> D-Glyceraldehyde + NADPH + H+ (R01041, EC 1.1.1.2). Catalysed by alcohol dehydrogenase (NADP+): PZB74_03935.
Acyl-[acyl-carrier protein] => Acyl phosphate. Acyl-[acyl-carrier protein] + Orthophosphate <=> Acyl phosphate + Acyl-carrier protein (R12240, EC 2.3.1.274). Catalysed by phosphate acyltransferase: plsX (PZB74_06210).

Name of this pathway: Glycerolipid metabolism - Porifericola rhodea
KEGG pathway prho00561
Class: Metabolism > Lipid metabolism
